MapMan bin: Vesicle trafficking > post-Golgi trafficking > target membrane fusion > membrane fusion complexes > Qb-type SNARE components > Sec20-group component
Species: Zostera marina
Database: MapMan bin assignment (PLAZA 5.0)
Identifier: 22.3.5.1.2.5
Parent bin: Vesicle trafficking > post-Golgi trafficking > target membrane fusion > membrane fusion complexes > Qb-type SNARE components

Genes assigned to this bin (1):
- Zosma04g09130
